One subsystem of EMBL GEMs Parageobacillus caldoxylosilyticus NBRC 107762, a genome-scale metabolic model of Parageobacillus caldoxylosilyticus NBRC 107762: 12 reactions and 16 genes.
The model file names no subsystems; reactions are grouped by the subsystem or pathway that their identifiers have in BiGG, VMH, KEGG or MetaCyc, so a group may be only a fragment of its pathway.

1. Oxoglutarate dehydrogenase (dihydrolipoamide S-succinyltransferase), EC 2.3.1.61
   CoA + S Succinyldihydrolipoamide -> Succinyl-CoA + Dihydrolipoamide  (cytosol)

2. Succinyl-CoA synthetase (ADP-forming), EC 6.2.1.5
   ATP + CoA + Succinate <-> ADP + Phosphate + Succinyl-CoA  (cytosol)
   Genes: sucD [WP_017437100_1] and sucC [WP_017437101_1]

3. Fumarase, EC 4.2.1.2
   Fumarate + H2O <-> L-Malate  (cytosol)
   Genes: BV455_RS06480 [WP_017436072_1] or WP_042411674.1

4. Malate dehydrogenase, EC 1.1.1.37
   L-Malate + NAD+ <-> H+ + NADH + Oxaloacetate  (cytosol)
   Genes: mdh [WP_026078647_1]

5. Citrate synthase, EC 2.3.3.3
   Acetyl-CoA + H2O + Oxaloacetate -> Citrate + CoA + H+  (cytosol)
   Genes: citZ [WP_042407576_1]

6. Aconitase, EC 4.2.1.3
   Citrate <-> Isocitrate  (cytosol)
   Genes: acnA [WP_042410332_1]

7. Isocitrate dehydrogenase (NADP), EC 1.1.1.42
   Isocitrate + NADP+ <-> 2-Oxoglutarate + CO2 + NADPH  (cytosol)
   Genes: icd [WP_017437248_1]

8. 2-Oxogluterate dehydrogenase, EC 2.3.1.61
   2-Oxoglutarate + CoA + NAD+ -> CO2 + NADH + Succinyl-CoA  (cytosol)
   Genes: BV455_RS04150 [WP_017434592_1] and lpdA [WP_017434641_1] and WP_042407357.1

9. 2 oxoglutarate decarboxylase, EC 4.1.1.71
   2-Oxoglutarate + H+ -> CO2 + Succinic semialdehyde  (cytosol)
   Genes: menD [WP_017434869_1]

10. Malate dehydrogenase (ubiquinone 8 as acceptor)
   L-Malate + Ubiquinone-8 -> Oxaloacetate + Ubiquinol-8  (cytosol)
   Genes: WP_017435795.1

11. Malate dehydrogenase (menaquinone 8 as acceptor)
   L-Malate + Menaquinone 8 -> Menaquinol 8 + Oxaloacetate  (cytosol)
   Genes: WP_017435795.1

12. Succinate dehydrogenase, EC 1.3.5.1
   FADH2 + Fumarate -> FAD + Succinate  (cytosol)
   Genes: BV455_RS13185 [WP_017435460_1] and WP_017435461.1 and WP_042406533.1

Subsystem: Citric Acid Cycle